gene05448-v1.0-hybrid targets (part 2 of 2)
Fragaria vesca, PlantRegMap

Method: promoter scan with the factor's binding motif, no further support

Genes with the motif in their promoter, continued:
gene11520-v1.0-hybrid, gene15419-v1.0-hybrid, gene14436-v1.0-hybrid, gene03374-v1.0-hybrid, gene15841-v1.0-hybrid, gene32405-v1.0-hybrid, gene00890-v1.0-hybrid, gene30052-v1.0-hybrid, gene10292-v1.0-hybrid, gene24367-v1.0-hybrid, gene21389-v1.0-hybrid, gene07426-v1.0-hybrid, gene08374-v1.0-hybrid, gene07591-v1.0-hybrid, gene29831-v1.0-hybrid, gene04869-v1.0-hybrid, gene06358-v1.0-hybrid, gene06681-v1.0-hybrid, gene02596-v1.0-hybrid, gene21572-v1.0-hybrid, gene21491-v1.0-hybrid, gene32120-v1.0-hybrid, gene19968-v1.0-hybrid, gene23392-v1.0-hybrid, gene31940-v1.0-hybrid,
gene21310-v1.0-hybrid, gene03581-v1.0-hybrid, gene18190-v1.0-hybrid, gene12525-v1.0-hybrid, gene27084-v1.0-hybrid, gene04845-v1.0-hybrid, gene25675-v1.0-hybrid, gene30943-v1.0-hybrid, gene20762-v1.0-hybrid, gene06785-v1.0-hybrid, gene26547-v1.0-hybrid, gene15970-v1.0-hybrid, gene18779-v1.0-hybrid, gene18855-v1.0-hybrid, gene34184-v1.0-hybrid, gene02001-v1.0-hybrid, gene21307-v1.0-hybrid, gene05753-v1.0-hybrid, gene00882-v1.0-hybrid, gene02067-v1.0-hybrid, gene03899-v1.0-hybrid, gene25851-v1.0-hybrid, gene00624-v1.0-hybrid, gene26706-v1.0-hybrid, gene03181-v1.0-hybrid,
gene18332-v1.0-hybrid, gene22052-v1.0-hybrid, gene34366-v1.0-hybrid, gene13538-v1.0-hybrid, gene20421-v1.0-hybrid, gene24248-v1.0-hybrid, gene20550-v1.0-hybrid, gene09313-v1.0-hybrid, gene16167-v1.0-hybrid, gene19090-v1.0-hybrid, gene10332-v1.0-hybrid, gene09535-v1.0-hybrid, gene24707-v1.0-hybrid, gene29651-v1.0-hybrid, gene11178-v1.0-hybrid, gene34899-v1.0-hybrid, gene30365-v1.0-hybrid, gene11294-v1.0-hybrid, gene13948-v1.0-hybrid, gene02432-v1.0-hybrid, gene25453-v1.0-hybrid, gene19885-v1.0-hybrid, gene23597-v1.0-hybrid, gene04447-v1.0-hybrid, gene03667-v1.0-hybrid,
gene01260-v1.0-hybrid, gene17603-v1.0-hybrid, gene31401-v1.0-hybrid, gene12284-v1.0-hybrid, gene07776-v1.0-hybrid, gene12319-v1.0-hybrid, gene09110-v1.0-hybrid, gene28038-v1.0-hybrid, gene23689-v1.0-hybrid, gene31238-v1.0-hybrid, gene21594-v1.0-hybrid, gene11628-v1.0-hybrid, gene05754-v1.0-hybrid, gene16859-v1.0-hybrid, gene29753-v1.0-hybrid, gene17162-v1.0-hybrid, gene27047-v1.0-hybrid, gene28095-v1.0-hybrid, gene03450-v1.0-hybrid, gene18460-v1.0-hybrid, gene09887-v1.0-hybrid, gene04283-v1.0-hybrid, gene28572-v1.0-hybrid, gene10752-v1.0-hybrid, gene22679-v1.0-hybrid,
gene27842-v1.0-hybrid, gene04266-v1.0-hybrid, gene16582-v1.0-hybrid, gene20901-v1.0-hybrid, gene35222-v1.0-hybrid, gene05500-v1.0-hybrid, gene20168-v1.0-hybrid, gene32107-v1.0-hybrid, gene12537-v1.0-hybrid, gene06721-v1.0-hybrid, gene34345-v1.0-hybrid, gene31249-v1.0-hybrid, gene03174-v1.0-hybrid, gene22333-v1.0-hybrid, gene23089-v1.0-hybrid, gene21199-v1.0-hybrid, gene31199-v1.0-hybrid, gene29921-v1.0-hybrid, gene07701-v1.0-hybrid, gene14937-v1.0-hybrid, gene31412-v1.0-hybrid, gene27537-v1.0-hybrid, gene22861-v1.0-hybrid, gene29836-v1.0-hybrid, gene27909-v1.0-hybrid,
gene06509-v1.0-hybrid, gene13130-v1.0-hybrid, gene19779-v1.0-hybrid, gene03004-v1.0-hybrid, gene26450-v1.0-hybrid, gene18009-v1.0-hybrid, gene13675-v1.0-hybrid, gene16913-v1.0-hybrid, gene30869-v1.0-hybrid, gene13730-v1.0-hybrid, gene12426-v1.0-hybrid, gene25558-v1.0-hybrid, gene21176-v1.0-hybrid, gene10359-v1.0-hybrid, gene24931-v1.0-hybrid, gene08656-v1.0-hybrid, gene20603-v1.0-hybrid, gene15739-v1.0-hybrid, gene34281-v1.0-hybrid, gene03621-v1.0-hybrid, gene01133-v1.0-hybrid, gene08295-v1.0-hybrid, gene02327-v1.0-hybrid, gene21361-v1.0-hybrid, gene08648-v1.0-hybrid,
gene30067-v1.0-hybrid, gene28494-v1.0-hybrid, gene27521-v1.0-hybrid, gene23117-v1.0-hybrid, gene19598-v1.0-hybrid, gene01451-v1.0-hybrid, gene16466-v1.0-hybrid, gene05485-v1.0-hybrid, gene03167-v1.0-hybrid, gene07408-v1.0-hybrid, gene26364-v1.0-hybrid, gene33890-v1.0-hybrid, gene12012-v1.0-hybrid, gene31051-v1.0-hybrid, gene27762-v1.0-hybrid, gene12864-v1.0-hybrid, gene18630-v1.0-hybrid, gene16465-v1.0-hybrid, gene11763-v1.0-hybrid, gene23977-v1.0-hybrid, gene18495-v1.0-hybrid, gene14933-v1.0-hybrid, gene03321-v1.0-hybrid, gene11407-v1.0-hybrid, gene04952-v1.0-hybrid,
gene05889-v1.0-hybrid, gene05476-v1.0-hybrid, gene12360-v1.0-hybrid, gene15751-v1.0-hybrid, gene32081-v1.0-hybrid, gene25748-v1.0-hybrid, gene20067-v1.0-hybrid, gene26306-v1.0-hybrid, gene08217-v1.0-hybrid, gene32455-v1.0-hybrid, gene08663-v1.0-hybrid, gene19619-v1.0-hybrid, gene03443-v1.0-hybrid, gene31992-v1.0-hybrid, gene02457-v1.0-hybrid, gene01757-v1.0-hybrid, gene26179-v1.0-hybrid, gene09794-v1.0-hybrid, gene30183-v1.0-hybrid, gene12019-v1.0-hybrid, gene28336-v1.0-hybrid, gene02454-v1.0-hybrid, gene34462-v1.0-hybrid, gene12359-v1.0-hybrid, gene30803-v1.0-hybrid,
gene10368-v1.0-hybrid, gene25052-v1.0-hybrid, gene20916-v1.0-hybrid, gene01280-v1.0-hybrid, gene11873-v1.0-hybrid, gene17801-v1.0-hybrid, gene34264-v1.0-hybrid, gene21255-v1.0-hybrid, gene20129-v1.0-hybrid, gene09111-v1.0-hybrid, gene27172-v1.0-hybrid, gene28751-v1.0-hybrid, gene00381-v1.0-hybrid, gene20610-v1.0-hybrid, gene12224-v1.0-hybrid, gene34948-v1.0-hybrid, gene12990-v1.0-hybrid, gene22533-v1.0-hybrid, gene13993-v1.0-hybrid, gene30399-v1.0-hybrid, gene31553-v1.0-hybrid, gene00835-v1.0-hybrid, gene26198-v1.0-hybrid, gene07962-v1.0-hybrid, gene01389-v1.0-hybrid,
gene24455-v1.0-hybrid, gene24337-v1.0-hybrid, gene20138-v1.0-hybrid, gene06893-v1.0-hybrid, gene22168-v1.0-hybrid, gene16238-v1.0-hybrid, gene06560-v1.0-hybrid, gene16453-v1.0-hybrid, gene23121-v1.0-hybrid, gene06425-v1.0-hybrid, gene23708-v1.0-hybrid, gene00578-v1.0-hybrid, gene17652-v1.0-hybrid, gene02172-v1.0-hybrid, gene10062-v1.0-hybrid, gene15539-v1.0-hybrid, gene25333-v1.0-hybrid, gene24808-v1.0-hybrid, gene18450-v1.0-hybrid, gene09899-v1.0-hybrid, gene06160-v1.0-hybrid, gene20066-v1.0-hybrid, gene33921-v1.0-hybrid, gene32651-v1.0-hybrid, gene26509-v1.0-hybrid,
gene18881-v1.0-hybrid, gene21040-v1.0-hybrid, gene11333-v1.0-hybrid, gene22250-v1.0-hybrid, gene15077-v1.0-hybrid, gene30290-v1.0-hybrid, gene11087-v1.0-hybrid, gene19703-v1.0-hybrid, gene28402-v1.0-hybrid, gene08863-v1.0-hybrid, gene16996-v1.0-hybrid, gene21162-v1.0-hybrid, gene18157-v1.0-hybrid, gene01055-v1.0-hybrid, gene13539-v1.0-hybrid, gene19919-v1.0-hybrid, gene01278-v1.0-hybrid, gene24468-v1.0-hybrid, gene02234-v1.0-hybrid, gene20593-v1.0-hybrid, gene12669-v1.0-hybrid, gene31340-v1.0-hybrid, gene22479-v1.0-hybrid, gene25805-v1.0-hybrid, gene16478-v1.0-hybrid,
gene11798-v1.0-hybrid, gene00556-v1.0-hybrid, gene06791-v1.0-hybrid, gene19589-v1.0-hybrid, gene19837-v1.0-hybrid, gene09353-v1.0-hybrid, gene15300-v1.0-hybrid, gene14801-v1.0-hybrid, gene26880-v1.0-hybrid, gene12632-v1.0-hybrid, gene07631-v1.0-hybrid, gene07041-v1.0-hybrid, gene03590-v1.0-hybrid, gene05608-v1.0-hybrid, gene26946-v1.0-hybrid, gene32641-v1.0-hybrid, gene01512-v1.0-hybrid, gene26125-v1.0-hybrid, gene25399-v1.0-hybrid, gene08218-v1.0-hybrid, gene11331-v1.0-hybrid, gene09220-v1.0-hybrid, gene19670-v1.0-hybrid, gene20679-v1.0-hybrid, gene11626-v1.0-hybrid,
gene27601-v1.0-hybrid, gene32166-v1.0-hybrid, gene21475-v1.0-hybrid, gene02690-v1.0-hybrid, gene17504-v1.0-hybrid, gene10582-v1.0-hybrid, gene34315-v1.0-hybrid, gene12265-v1.0-hybrid, gene30164-v1.0-hybrid, gene10690-v1.0-hybrid, gene14446-v1.0-hybrid, gene10731-v1.0-hybrid, gene00730-v1.0-hybrid, gene21526-v1.0-hybrid, gene13703-v1.0-hybrid, gene29815-v1.0-hybrid, gene25996-v1.0-hybrid, gene31552-v1.0-hybrid, gene13004-v1.0-hybrid, gene18520-v1.0-hybrid, gene24856-v1.0-hybrid, gene21109-v1.0-hybrid, gene09201-v1.0-hybrid, gene04912-v1.0-hybrid, gene14751-v1.0-hybrid,
gene04218-v1.0-hybrid, gene11351-v1.0-hybrid, gene06879-v1.0-hybrid, gene17868-v1.0-hybrid, gene00712-v1.0-hybrid, gene15525-v1.0-hybrid, gene04872-v1.0-hybrid, gene20007-v1.0-hybrid, gene05330-v1.0-hybrid, gene27683-v1.0-hybrid, gene04344-v1.0-hybrid, gene03200-v1.0-hybrid, gene14206-v1.0-hybrid, gene20232-v1.0-hybrid, gene08068-v1.0-hybrid, gene21305-v1.0-hybrid, gene11380-v1.0-hybrid, gene21543-v1.0-hybrid, gene00793-v1.0-hybrid, gene20117-v1.0-hybrid, gene16525-v1.0-hybrid, gene11314-v1.0-hybrid, gene28575-v1.0-hybrid, gene25056-v1.0-hybrid, gene01349-v1.0-hybrid,
gene06929-v1.0-hybrid, gene11310-v1.0-hybrid, gene34269-v1.0-hybrid, gene20119-v1.0-hybrid, gene30241-v1.0-hybrid, gene27695-v1.0-hybrid, gene29922-v1.0-hybrid, gene12096-v1.0-hybrid, gene12670-v1.0-hybrid, gene11726-v1.0-hybrid, gene13704-v1.0-hybrid, gene01331-v1.0-hybrid, gene12286-v1.0-hybrid, gene01772-v1.0-hybrid, gene34136-v1.0-hybrid, gene13952-v1.0-hybrid, gene03591-v1.0-hybrid, gene21139-v1.0-hybrid, gene14609-v1.0-hybrid, gene32652-v1.0-hybrid, gene16717-v1.0-hybrid, gene33967-v1.0-hybrid, gene03875-v1.0-hybrid, gene14728-v1.0-hybrid, gene28419-v1.0-hybrid,
gene21161-v1.0-hybrid, gene19508-v1.0-hybrid, gene20030-v1.0-hybrid, gene14094-v1.0-hybrid, gene14638-v1.0-hybrid, gene00913-v1.0-hybrid, gene10970-v1.0-hybrid, gene14644-v1.0-hybrid, gene17706-v1.0-hybrid, gene11324-v1.0-hybrid, gene29912-v1.0-hybrid, gene00455-v1.0-hybrid, gene10613-v1.0-hybrid, gene15326-v1.0-hybrid, gene20738-v1.0-hybrid, gene30958-v1.0-hybrid, gene01723-v1.0-hybrid, gene07361-v1.0-hybrid, gene11966-v1.0-hybrid, gene11408-v1.0-hybrid, gene23207-v1.0-hybrid, gene30889-v1.0-hybrid, gene04326-v1.0-hybrid, gene30250-v1.0-hybrid, gene28216-v1.0-hybrid,
gene18504-v1.0-hybrid, gene05457-v1.0-hybrid, gene06168-v1.0-hybrid, gene11018-v1.0-hybrid, gene21485-v1.0-hybrid, gene17973-v1.0-hybrid, gene20248-v1.0-hybrid, gene19963-v1.0-hybrid, gene07991-v1.0-hybrid, gene30746-v1.0-hybrid, gene06381-v1.0-hybrid, gene21074-v1.0-hybrid, gene07772-v1.0-hybrid, gene16500-v1.0-hybrid, gene31499-v1.0-hybrid, gene11278-v1.0-hybrid, gene18698-v1.0-hybrid, gene08058-v1.0-hybrid, gene02129-v1.0-hybrid, gene19591-v1.0-hybrid, gene27049-v1.0-hybrid, gene31041-v1.0-hybrid, gene26705-v1.0-hybrid, gene08508-v1.0-hybrid, gene10878-v1.0-hybrid,
gene10272-v1.0-hybrid, gene22467-v1.0-hybrid, gene24807-v1.0-hybrid, gene06390-v1.0-hybrid, gene00239-v1.0-hybrid, gene32661-v1.0-hybrid, gene08162-v1.0-hybrid, gene29176-v1.0-hybrid, gene13315-v1.0-hybrid, gene19538-v1.0-hybrid, gene04222-v1.0-hybrid, gene24976-v1.0-hybrid, gene06167-v1.0-hybrid, gene07071-v1.0-hybrid, gene06121-v1.0-hybrid, gene02552-v1.0-hybrid, gene16414-v1.0-hybrid, gene11900-v1.0-hybrid, gene17713-v1.0-hybrid, gene31058-v1.0-hybrid, gene21500-v1.0-hybrid, gene29409-v1.0-hybrid, gene26088-v1.0-hybrid, gene24764-v1.0-hybrid, gene18363-v1.0-hybrid,
gene30587-v1.0-hybrid, gene31367-v1.0-hybrid, gene21942-v1.0-hybrid, gene34161-v1.0-hybrid, gene11576-v1.0-hybrid, gene31942-v1.0-hybrid, gene25303-v1.0-hybrid, gene19155-v1.0-hybrid, gene26829-v1.0-hybrid, gene34312-v1.0-hybrid, gene20236-v1.0-hybrid, gene11756-v1.0-hybrid, gene20288-v1.0-hybrid, gene10580-v1.0-hybrid, gene31535-v1.0-hybrid, gene21490-v1.0-hybrid, gene00754-v1.0-hybrid, gene01057-v1.0-hybrid, gene18102-v1.0-hybrid, gene20813-v1.0-hybrid, gene11017-v1.0-hybrid, gene15399-v1.0-hybrid, gene28908-v1.0-hybrid, gene28684-v1.0-hybrid, gene24399-v1.0-hybrid,
gene10651-v1.0-hybrid, gene19977-v1.0-hybrid, gene27150-v1.0-hybrid, gene14865-v1.0-hybrid, gene01785-v1.0-hybrid, gene12046-v1.0-hybrid, gene07572-v1.0-hybrid, gene15581-v1.0-hybrid, gene35156-v1.0-hybrid, gene29617-v1.0-hybrid, gene05094-v1.0-hybrid, gene24975-v1.0-hybrid, gene30040-v1.0-hybrid, gene11526-v1.0-hybrid, gene06792-v1.0-hybrid, gene26594-v1.0-hybrid, gene21455-v1.0-hybrid, gene12343-v1.0-hybrid, gene23297-v1.0-hybrid, gene04985-v1.0-hybrid, gene24332-v1.0-hybrid, gene28882-v1.0-hybrid, gene19502-v1.0-hybrid, gene18293-v1.0-hybrid, gene20849-v1.0-hybrid,
gene12904-v1.0-hybrid, gene04485-v1.0-hybrid, gene17566-v1.0-hybrid, gene13328-v1.0-hybrid, gene30971-v1.0-hybrid, gene18350-v1.0-hybrid, gene03519-v1.0-hybrid, gene12072-v1.0-hybrid, gene27503-v1.0-hybrid, gene27173-v1.0-hybrid, gene20383-v1.0-hybrid, gene18863-v1.0-hybrid, gene31718-v1.0-hybrid, gene32528-v1.0-hybrid, gene29187-v1.0-hybrid, gene01236-v1.0-hybrid, gene30032-v1.0-hybrid, gene11390-v1.0-hybrid, gene32043-v1.0-hybrid, gene28725-v1.0-hybrid, gene35095-v1.0-hybrid, gene29804-v1.0-hybrid, gene01680-v1.0-hybrid, gene27457-v1.0-hybrid, gene14401-v1.0-hybrid,
gene22566-v1.0-hybrid, gene00704-v1.0-hybrid, gene27088-v1.0-hybrid, gene31744-v1.0-hybrid, gene14721-v1.0-hybrid, gene15154-v1.0-hybrid, gene34596-v1.0-hybrid, gene23703-v1.0-hybrid, gene03907-v1.0-hybrid, gene20185-v1.0-hybrid, gene34622-v1.0-hybrid, gene15452-v1.0-hybrid, gene15321-v1.0-hybrid, gene35191-v1.0-hybrid, gene11461-v1.0-hybrid, gene22840-v1.0-hybrid, gene09148-v1.0-hybrid, gene13609-v1.0-hybrid, gene08875-v1.0-hybrid, gene15755-v1.0-hybrid, gene32224-v1.0-hybrid, gene25381-v1.0-hybrid, gene13940-v1.0-hybrid, gene02313-v1.0-hybrid, gene02213-v1.0-hybrid,
gene20551-v1.0-hybrid, gene09515-v1.0-hybrid, gene29631-v1.0-hybrid, gene30220-v1.0-hybrid, gene21386-v1.0-hybrid, gene24284-v1.0-hybrid, gene27741-v1.0-hybrid, gene04500-v1.0-hybrid, gene28466-v1.0-hybrid, gene12540-v1.0-hybrid, gene03571-v1.0-hybrid, gene03514-v1.0-hybrid, gene25332-v1.0-hybrid, gene25055-v1.0-hybrid, gene16837-v1.0-hybrid, gene24579-v1.0-hybrid, gene28750-v1.0-hybrid, gene00577-v1.0-hybrid, gene09624-v1.0-hybrid, gene34614-v1.0-hybrid, gene16926-v1.0-hybrid, gene06552-v1.0-hybrid, gene23129-v1.0-hybrid, gene15133-v1.0-hybrid, gene31261-v1.0-hybrid,
gene04813-v1.0-hybrid, gene09290-v1.0-hybrid, gene22501-v1.0-hybrid, gene02456-v1.0-hybrid, gene19908-v1.0-hybrid, gene05704-v1.0-hybrid, gene12367-v1.0-hybrid, gene12568-v1.0-hybrid, gene11110-v1.0-hybrid, gene28723-v1.0-hybrid, gene00873-v1.0-hybrid, gene21803-v1.0-hybrid, gene23498-v1.0-hybrid, gene33977-v1.0-hybrid, gene25925-v1.0-hybrid, gene18924-v1.0-hybrid, gene10261-v1.0-hybrid, gene04773-v1.0-hybrid, gene25318-v1.0-hybrid, gene26831-v1.0-hybrid, gene16431-v1.0-hybrid, gene22778-v1.0-hybrid, gene23927-v1.0-hybrid, gene10115-v1.0-hybrid, gene26516-v1.0-hybrid,
gene18547-v1.0-hybrid, gene15771-v1.0-hybrid, gene23658-v1.0-hybrid, gene05075-v1.0-hybrid, gene28694-v1.0-hybrid, gene28055-v1.0-hybrid, gene24495-v1.0-hybrid, gene27376-v1.0-hybrid, gene13920-v1.0-hybrid, gene01488-v1.0-hybrid, gene08557-v1.0-hybrid, gene01052-v1.0-hybrid, gene00822-v1.0-hybrid, gene25657-v1.0-hybrid, gene05848-v1.0-hybrid, gene31551-v1.0-hybrid, gene18168-v1.0-hybrid, gene11848-v1.0-hybrid, gene31549-v1.0-hybrid, gene27126-v1.0-hybrid, gene13366-v1.0-hybrid, gene15816-v1.0-hybrid, gene18799-v1.0-hybrid, gene03788-v1.0-hybrid, gene29172-v1.0-hybrid,
gene08621-v1.0-hybrid, gene24000-v1.0-hybrid, gene09285-v1.0-hybrid, gene20043-v1.0-hybrid, gene13800-v1.0-hybrid, gene12936-v1.0-hybrid, gene16685-v1.0-hybrid, gene16923-v1.0-hybrid, gene24849-v1.0-hybrid, gene11829-v1.0-hybrid, gene22784-v1.0-hybrid, gene23499-v1.0-hybrid, gene10986-v1.0-hybrid, gene19895-v1.0-hybrid, gene05421-v1.0-hybrid, gene19311-v1.0-hybrid, gene03444-v1.0-hybrid, gene15048-v1.0-hybrid, gene22186-v1.0-hybrid, gene09573-v1.0-hybrid, gene24094-v1.0-hybrid, gene11677-v1.0-hybrid, gene14591-v1.0-hybrid, gene02662-v1.0-hybrid, gene28511-v1.0-hybrid,
gene35123-v1.0-hybrid, gene01936-v1.0-hybrid, gene01558-v1.0-hybrid, gene10016-v1.0-hybrid, gene25536-v1.0-hybrid, gene05287-v1.0-hybrid, gene14406-v1.0-hybrid, gene11119-v1.0-hybrid, gene07384-v1.0-hybrid, gene25831-v1.0-hybrid, gene18062-v1.0-hybrid, gene18473-v1.0-hybrid, gene16018-v1.0-hybrid, gene21612-v1.0-hybrid, gene00826-v1.0-hybrid, gene02255-v1.0-hybrid, gene22480-v1.0-hybrid, gene11277-v1.0-hybrid, gene20404-v1.0-hybrid, gene20096-v1.0-hybrid, gene11752-v1.0-hybrid, gene13257-v1.0-hybrid, gene28830-v1.0-hybrid, gene14985-v1.0-hybrid, gene24188-v1.0-hybrid,
gene14984-v1.0-hybrid, gene22265-v1.0-hybrid, gene28606-v1.0-hybrid, gene19918-v1.0-hybrid, gene14472-v1.0-hybrid, gene30033-v1.0-hybrid, gene16186-v1.0-hybrid, gene29532-v1.0-hybrid, gene14489-v1.0-hybrid, gene22466-v1.0-hybrid, gene30138-v1.0-hybrid, gene31262-v1.0-hybrid, gene18560-v1.0-hybrid, gene17740-v1.0-hybrid, gene20281-v1.0-hybrid, gene01162-v1.0-hybrid, gene11315-v1.0-hybrid, gene28567-v1.0-hybrid, gene13877-v1.0-hybrid, gene12880-v1.0-hybrid, gene20856-v1.0-hybrid, gene25571-v1.0-hybrid, gene12801-v1.0-hybrid, gene28192-v1.0-hybrid, gene30494-v1.0-hybrid,
gene03326-v1.0-hybrid, gene08631-v1.0-hybrid, gene11215-v1.0-hybrid, gene14652-v1.0-hybrid, gene12427-v1.0-hybrid, gene25627-v1.0-hybrid, gene26346-v1.0-hybrid, gene06623-v1.0-hybrid, gene16371-v1.0-hybrid, gene01438-v1.0-hybrid, gene25955-v1.0-hybrid, gene14038-v1.0-hybrid, gene06410-v1.0-hybrid, gene13528-v1.0-hybrid, gene14884-v1.0-hybrid, gene13341-v1.0-hybrid, gene06892-v1.0-hybrid, gene08107-v1.0-hybrid, gene29462-v1.0-hybrid, gene20258-v1.0-hybrid, gene13505-v1.0-hybrid, gene16955-v1.0-hybrid, gene31749-v1.0-hybrid, gene02449-v1.0-hybrid, gene21504-v1.0-hybrid,
gene29875-v1.0-hybrid, gene28636-v1.0-hybrid, gene11325-v1.0-hybrid, gene29420-v1.0-hybrid, gene09762-v1.0-hybrid, gene32191-v1.0-hybrid, gene21975-v1.0-hybrid, gene20572-v1.0-hybrid, gene29996-v1.0-hybrid, gene06868-v1.0-hybrid, gene21930-v1.0-hybrid, gene17389-v1.0-hybrid, gene30090-v1.0-hybrid, gene29754-v1.0-hybrid, gene13044-v1.0-hybrid, gene29794-v1.0-hybrid, gene25254-v1.0-hybrid, gene04391-v1.0-hybrid, gene16631-v1.0-hybrid, gene03873-v1.0-hybrid, gene14643-v1.0-hybrid, gene27137-v1.0-hybrid, gene30705-v1.0-hybrid, gene11399-v1.0-hybrid, gene13801-v1.0-hybrid,
gene09412-v1.0-hybrid, gene01351-v1.0-hybrid, gene06625-v1.0-hybrid, gene24604-v1.0-hybrid, gene25865-v1.0-hybrid, gene09506-v1.0-hybrid, gene03775-v1.0-hybrid, gene32556-v1.0-hybrid, gene14169-v1.0-hybrid, gene25686-v1.0-hybrid, gene26741-v1.0-hybrid, gene26920-v1.0-hybrid, gene09931-v1.0-hybrid, gene21459-v1.0-hybrid, gene22791-v1.0-hybrid, gene13388-v1.0-hybrid, gene09944-v1.0-hybrid, gene03309-v1.0-hybrid, gene27959-v1.0-hybrid, gene00387-v1.0-hybrid, gene21709-v1.0-hybrid, gene10399-v1.0-hybrid, gene26082-v1.0-hybrid, gene18561-v1.0-hybrid, gene34093-v1.0-hybrid,
gene15049-v1.0-hybrid, gene30082-v1.0-hybrid, gene04815-v1.0-hybrid, gene22445-v1.0-hybrid, gene16587-v1.0-hybrid, gene32356-v1.0-hybrid, gene03180-v1.0-hybrid, gene06374-v1.0-hybrid, gene18286-v1.0-hybrid, gene02021-v1.0-hybrid, gene10664-v1.0-hybrid, gene12767-v1.0-hybrid, gene16718-v1.0-hybrid, gene09795-v1.0-hybrid, gene01330-v1.0-hybrid, gene15940-v1.0-hybrid, gene14072-v1.0-hybrid, gene28091-v1.0-hybrid, gene08726-v1.0-hybrid, gene23796-v1.0-hybrid, gene31126-v1.0-hybrid, gene08439-v1.0-hybrid, gene23490-v1.0-hybrid, gene12049-v1.0-hybrid, gene00307-v1.0-hybrid,
gene26128-v1.0-hybrid, gene00558-v1.0-hybrid, gene25043-v1.0-hybrid, gene20141-v1.0-hybrid, gene16966-v1.0-hybrid, gene09898-v1.0-hybrid, gene21581-v1.0-hybrid, gene16498-v1.0-hybrid, gene03675-v1.0-hybrid, gene02561-v1.0-hybrid, gene27237-v1.0-hybrid, gene30445-v1.0-hybrid, gene29682-v1.0-hybrid, gene32491-v1.0-hybrid, gene25063-v1.0-hybrid, gene07564-v1.0-hybrid, gene08056-v1.0-hybrid, gene16270-v1.0-hybrid, gene27911-v1.0-hybrid, gene30117-v1.0-hybrid, gene05047-v1.0-hybrid, gene00340-v1.0-hybrid, gene07698-v1.0-hybrid, gene21615-v1.0-hybrid, gene24833-v1.0-hybrid,
gene30559-v1.0-hybrid, gene03061-v1.0-hybrid, gene21023-v1.0-hybrid, gene04234-v1.0-hybrid, gene12829-v1.0-hybrid, gene22941-v1.0-hybrid, gene09112-v1.0-hybrid, gene29091-v1.0-hybrid, gene19457-v1.0-hybrid, gene11132-v1.0-hybrid, gene24637-v1.0-hybrid, gene14726-v1.0-hybrid, gene34242-v1.0-hybrid, gene34697-v1.0-hybrid, gene16817-v1.0-hybrid, gene16508-v1.0-hybrid, gene34675-v1.0-hybrid, gene26776-v1.0-hybrid, gene29143-v1.0-hybrid, gene10743-v1.0-hybrid, gene10283-v1.0-hybrid, gene10724-v1.0-hybrid, gene07606-v1.0-hybrid, gene09847-v1.0-hybrid, gene30429-v1.0-hybrid,
gene33970-v1.0-hybrid, gene04358-v1.0-hybrid, gene25341-v1.0-hybrid, gene06569-v1.0-hybrid, gene18492-v1.0-hybrid, gene35223-v1.0-hybrid, gene03098-v1.0-hybrid, gene16816-v1.0-hybrid, gene23119-v1.0-hybrid, gene33971-v1.0-hybrid, gene01325-v1.0-hybrid, gene11945-v1.0-hybrid, gene10639-v1.0-hybrid, gene30105-v1.0-hybrid, gene34744-v1.0-hybrid, gene04842-v1.0-hybrid, gene32264-v1.0-hybrid, gene22979-v1.0-hybrid, gene05224-v1.0-hybrid, gene16621-v1.0-hybrid, gene06633-v1.0-hybrid, gene03106-v1.0-hybrid, gene28503-v1.0-hybrid, gene00197-v1.0-hybrid, gene19266-v1.0-hybrid,
gene25007-v1.0-hybrid, gene20390-v1.0-hybrid, gene03312-v1.0-hybrid, gene17280-v1.0-hybrid, gene03373-v1.0-hybrid, gene00449-v1.0-hybrid, gene35100-v1.0-hybrid, gene17843-v1.0-hybrid, gene17667-v1.0-hybrid, gene11631-v1.0-hybrid, gene24823-v1.0-hybrid, gene25502-v1.0-hybrid, gene22264-v1.0-hybrid, gene07351-v1.0-hybrid, gene11205-v1.0-hybrid, gene08501-v1.0-hybrid, gene17453-v1.0-hybrid, gene09156-v1.0-hybrid, gene27559-v1.0-hybrid, gene08019-v1.0-hybrid, gene31187-v1.0-hybrid, gene12272-v1.0-hybrid, gene28282-v1.0-hybrid, gene15010-v1.0-hybrid, gene32018-v1.0-hybrid,
gene17686-v1.0-hybrid, gene34793-v1.0-hybrid, gene19129-v1.0-hybrid, gene16624-v1.0-hybrid, gene01784-v1.0-hybrid, gene34434-v1.0-hybrid, gene04506-v1.0-hybrid, gene27962-v1.0-hybrid, gene21637-v1.0-hybrid, gene32472-v1.0-hybrid, gene16526-v1.0-hybrid, gene01828-v1.0-hybrid, gene00582-v1.0-hybrid, gene13620-v1.0-hybrid, gene15993-v1.0-hybrid, gene31445-v1.0-hybrid, gene07583-v1.0-hybrid, gene32471-v1.0-hybrid, gene01024-v1.0-hybrid, gene07725-v1.0-hybrid, gene28695-v1.0-hybrid, gene24178-v1.0-hybrid, gene26193-v1.0-hybrid, gene25587-v1.0-hybrid, gene34677-v1.0-hybrid,
gene27289-v1.0-hybrid, gene11039-v1.0-hybrid, gene24076-v1.0-hybrid, gene11716-v1.0-hybrid, gene30218-v1.0-hybrid, gene23008-v1.0-hybrid, gene19721-v1.0-hybrid, gene25612-v1.0-hybrid, gene23594-v1.0-hybrid, gene03300-v1.0-hybrid, gene26340-v1.0-hybrid, gene16887-v1.0-hybrid, gene11830-v1.0-hybrid, gene06567-v1.0-hybrid, gene23078-v1.0-hybrid, gene27818-v1.0-hybrid, gene22966-v1.0-hybrid, gene10746-v1.0-hybrid, gene12103-v1.0-hybrid, gene30870-v1.0-hybrid, gene09411-v1.0-hybrid, gene12980-v1.0-hybrid, gene34647-v1.0-hybrid, gene32022-v1.0-hybrid, gene27000-v1.0-hybrid,
gene18302-v1.0-hybrid, gene29007-v1.0-hybrid, gene16132-v1.0-hybrid, gene30286-v1.0-hybrid, gene27118-v1.0-hybrid, gene11843-v1.0-hybrid, gene11012-v1.0-hybrid, gene05070-v1.0-hybrid, gene23194-v1.0-hybrid, gene21937-v1.0-hybrid, gene04379-v1.0-hybrid, gene19702-v1.0-hybrid, gene27298-v1.0-hybrid, gene19107-v1.0-hybrid, gene26448-v1.0-hybrid, gene16355-v1.0-hybrid, gene00634-v1.0-hybrid, gene01261-v1.0-hybrid, gene29061-v1.0-hybrid, gene24136-v1.0-hybrid, gene10013-v1.0-hybrid, gene26064-v1.0-hybrid, gene31928-v1.0-hybrid, gene29089-v1.0-hybrid, gene29985-v1.0-hybrid,
gene06178-v1.0-hybrid, gene23475-v1.0-hybrid, gene23354-v1.0-hybrid, gene27798-v1.0-hybrid, gene08649-v1.0-hybrid, gene25585-v1.0-hybrid, gene19914-v1.0-hybrid, gene29177-v1.0-hybrid, gene15433-v1.0-hybrid, gene01835-v1.0-hybrid
